A KEGG organism pathway
Organism: Serratia quinivorans (Prokaryotes > Bacteria > Enterobacteria > Serratia)
Derived from the reference map by orthology, which does not show that the pathway is active here.
Only part of this genome's gene assignments is listed here.

[Reactions]
Chorismate <=> Isochorismate (R01717, EC 5.4.4.2). Catalysed by isochorismate synthase: E4343_23595; menaquinone-specific isochorismate synthase: menF (E4343_24345).
Isochorismate => (2S,3S)-2,3-Dihydro-2,3-dihydroxybenzoate. Isochorismate + H2O <=> (2S,3S)-2,3-Dihydro-2,3-dihydroxybenzoate + Pyruvate (R03037, EC 3.3.2.1). Catalysed by bifunctional isochorismate lyase / aryl carrier protein: E4343_23605.
(2S,3S)-2,3-Dihydro-2,3-dihydroxybenzoate => 2,3-Dihydroxybenzoate. (2S,3S)-2,3-Dihydro-2,3-dihydroxybenzoate + NAD+ <=> 2,3-Dihydroxybenzoate + NADH + H+ (R01505, EC 1.3.1.28). Catalysed by 2,3-dihydro-2,3-dihydroxybenzoate dehydrogenase: dhbA (E4343_23610).
2,3-Dihydroxybenzoate => Enterochelin. 6 ATP + 3 2,3-Dihydroxybenzoate + 3 L-Serine <=> Enterochelin + 6 AMP + 6 Diphosphate (R07644, EC 6.3.2.14). Catalysed by bifunctional isochorismate lyase / aryl carrier protein: E4343_23605; enterobactin synthetase component D / holo-[acyl-carrier protein] synthase: E4343_00200; 2,3-dihydroxybenzoate---[aryl-carrier protein] ligase: entE (E4343_23600); L-serine---[L-seryl-carrier protein] ligase: E4343_11595, E4343_23565.
Isochorismate => Salicylate. Isochorismate <=> Salicylate + Pyruvate (R06602, EC 4.2.99.21). Catalysed by isochorismate pyruvate lyase: E4343_23195.

The pathway described above: Biosynthesis of siderophore group nonribosomal peptides - Serratia quinivorans
KEGG pathway squ01053
Class: Metabolism > Metabolism of terpenoids and polyketides
